Organism: Lotus japonicus
Source: MapMan bin assignment (MapMan store resource 543)

Genes assigned to this bin (2):
- lotjagi1g1v0539400
- lotjagi6g1v0153200

MapMan bin: RNA biosynthesis > RNA polymerase II-dependent transcription > transcription co-activation > TAF module shared with SAGA/TFIId complexes > component TAF6
Identifier: 15.3.4.1.2
Parent bin: RNA biosynthesis > RNA polymerase II-dependent transcription > transcription co-activation > TAF module shared with SAGA/TFIId complexes
